A KEGG organism pathway
Organism: Plasmodium coatneyi (Eukaryotes > Protists > Alveolates > Apicomplexans)
Genes are placed on KEGG's reference pathway by orthology. The organism may not use every step.

## Genes
* PCOAH_00045250: DEAD-box RNA helicase [K18655; EC 5.6.2.7]
* PCOAH_00017660: SUMO-conjugating enzyme [K10577]
* PCOAH_00005930: Uncharacterized protein [K20724]
* PCOAH_00039960: Importin subunit alpha [K15042]
* PCOAH_00039690: Uncharacterized protein [K14293]
* PCOAH_00034070: Transportin [K18752]
* PCOAH_00029210: Karyopherin beta [K20222]
* PCOAH_00000530: Uncharacterized protein [K20223]
* PCOAH_00019560: Exportin 1 [K14290]
* PCOAH_00015780: Uncharacterized protein [K18423]
* PCOAH_00038800: Exportin-1 domain containig protein [K14288]
* PCOAH_00018190: Uncharacterized protein [K18460]
* PCOAH_00024950: GTP-binding nuclear protein [K07936]
* PCOAH_00033250: Elongation factor 1-alpha [K03231]
* PCOAH_00033260: Elongation factor 1-alpha [K03231]
* PCOAH_00011810: Nuclear cap-binding protein [K12883]
* PCOAH_00002560: NMD3-like protein [K07562]
* PCOAH_00050730: RNA binding protein [K12876]
* PCOAH_00012560: Eukaryotic initiation factor [K13025; EC 5.6.2.7]
* PCOAH_00035220: RNA binding protein [K12881]
* PCOAH_00022970: Regulator of nonsense transcripts [K14326; EC 5.6.2.5, 5.6.2.3]
* PCOAH_00016630: Uncharacterized protein [K14327]
* PCOAH_00008780: Helicase [K12812; EC 5.6.2.7]
* PCOAH_00007180: Uncharacterized protein [K14294]

Name of this pathway: Nucleocytoplasmic transport - Plasmodium coatneyi
KEGG pathway pcot03013
Class: Genetic Information Processing > Translation

The exchange of molecules between the nucleus and cytoplasm is mediated through nuclear pore complexes (NPCs) embedded in the nuclear envelope. The NPC is composed of highly conserved, distinct structural modules: the inner pore ring, the cytoplasmic and nuclear rings as well as the cytoplasmic filaments and the nuclear basket. Nuclear transport receptors (e.g. importins and exportins) mediate translocation of cargos through the NPC. Cargo proteins harbouring a nuclear export signal (NES) bind to exportins and Ran-GTP to form an export complex in the nucleoplasm. Nuclear export of bulk mRNA is provided by the non-karyopherin transport proteins TAP-p15 in a Ran-GTP-independent manner. Several EJC factors are known to function in mRNA export.
